Organism: Blastomyces gilchristii SLH14081. Proteins placed by automatic annotation (unreviewed entries).

Sub-pathway: S-methyl-5-thio-alpha-D-ribose 1-phosphate from S-methyl-5'-thioadenosine (phosphorylase route)
Step 1 of 1: S-methyl-5'-thioadenosine phosphorylase (EC 2.4.2.28). Genes: BDBG_02082 (A0A179UD29)
  S-methyl-5'-thioadenosine + phosphate = 5-(methylsulfanyl)-alpha-D-ribose 1-phosphate + adenine [RHEA:11852]

Sub-pathway: L-methionine from S-methyl-5-thio-alpha-D-ribose 1-phosphate
Step 2 of 6: methylthioribulose 1-phosphate dehydratase (EC 4.2.1.109). Genes: MDE1 (BDBG_02251, A0A179UHJ0)
  5-(methylsulfanyl)-D-ribulose 1-phosphate = 5-methylsulfanyl-2,3-dioxopentyl phosphate + H2O [RHEA:15549]
Step 5 of 6: acireductone dioxygenase (Fe(2+)-requiring) (EC 1.13.11.54); acireductone dioxygenase (Ni(2+)-requiring) (EC 1.13.11.53). Genes: ADI1 (BDBG_07722, A0A179UWE4)
  1,2-dihydroxy-5-(methylsulfanyl)pent-1-en-3-one + O2 = 4-methylsulfanyl-2-oxobutanoate + formate + 2 H(+) [RHEA:24504]
  1,2-dihydroxy-5-(methylsulfanyl)pent-1-en-3-one + O2 = 3-(methylsulfanyl)propanoate + CO + formate + 2 H(+) [RHEA:14161]

Pathway: L-methionine biosynthesis via salvage pathway (amino-acid biosynthesis) in Blastomyces gilchristii SLH14081.
